Biosynthesis of unsaturated fatty acids - Luteimonas chenhongjianii
KEGG pathway lum01040
Organism: Luteimonas chenhongjianii (Prokaryotes > Bacteria > other Gammaproteobacteria > Luteimonas)
The steps and any description are KEGG's general ones. This genome's genes are matched to them by orthology.
Only part of this genome's gene assignments is listed here.
Class: Metabolism > Lipid metabolism

## Reactions
- Palmitoyl-CoA => Hexadecanoic acid. Palmitoyl-CoA + H2O <=> CoA + Hexadecanoic acid (R01274, EC 3.1.2.2, 3.1.2.20, 3.1.2.-). Catalysed by acyl-CoA thioesterase I: CNR27_00610; acyl-CoA thioesterase II: tesB (CNR27_07550).
